EMBL GEMs Salsuginibacillus kocurii DSM 18087: Methylglyoxal Metabolism
Organism: Salsuginibacillus kocurii DSM 18087
4 reactions and 9 genes.
The model file names no subsystems; reactions are grouped by the subsystem or pathway that their identifiers have in BiGG, VMH, KEGG or MetaCyc, so a group may be only a fragment of its pathway.

1. Methylglyoxal synthase (MGSA), EC 4.2.3.3
   Dihydroxyacetone phosphate => Methylglyoxal + Phosphate  (cytosol)
   Genes: WP_018922276.1 or WP_018923578.1 (can also be spontaneous)

2. Aldose reductase (methylglyoxal) (ALR2), EC 1.1.1.-
   H+ + Methylglyoxal + NADPH => Acetol + NADP+  (cytosol)
   Genes: WP_018922467.1 or WP_018924285.1 or WP_018924472.1

3. Lactoylglutathione lyase (LGTHL), EC 4.4.1.5
   Reduced glutathione + Methylglyoxal => (R)-S-Lactoylglutathione  (cytosol)
   Genes: WP_018922616.1

4. Hydroxyacylglutathione hydrolase (GLYOX), EC 3.1.2.6
   H2O + (R)-S-Lactoylglutathione => Reduced glutathione + H+ + D-Lactate  (cytosol)
   Genes: WP_018923138.1 or WP_018923796.1 or WP_083910790.1

Genes: WP_018922467.1, WP_018924285.1, WP_018924472.1, WP_018923138.1, WP_018923796.1, WP_083910790.1, WP_018922616.1, WP_018922276.1, WP_018923578.1